L-cysteine biosynthesis VI (reverse transsulfuration) in Halopteris paniculata
Subsystem of phaeogem Halopteris paniculata, a genome-scale metabolic model of Halopteris paniculata. It holds 3 reactions and 14 genes.

1. S-Adenosyl-L-homocysteine homocysteinylribohydrolase
   S-adenosyl-L-homocysteine + H2O -> S-ribosyl-L-homocysteine + adenine  (cytosol)
   Genes: H_paniculata_contig31876_8585_1

2. cystathionine gamma-lyase
   L-cystathionine + H2O -> L-cysteine + 2-oxobutanoate + ammonium  (cytosol)
   Genes: (H_paniculata_contig13026_1898_1) or (H_paniculata_contig21616_5704_1 and H_paniculata_contig33625_8999_1) or (H_paniculata_contig6691_14583_1) or (H_paniculata_contig23229_6257_1 and H_paniculata_contig4137_10637_1) or (H_paniculata_contig21616_5704_1) or (H_paniculata_contig33625_8999_1)

3. serine O-acetyltransferase
   L-serine + acetyl-CoA -> O-acetyl-L-serine + CoA  (cytosol)
   Genes: (H_paniculata_contig1871_4632_1) or (H_paniculata_contig2910_7938_1) or (H_paniculata_contig1248_1554_1) or (H_paniculata_contig8460_16455_1) or (H_paniculata_contig2179_5762_1 and H_paniculata_contig2179_5761_1) or (H_paniculata_contig2619_7155_1)